Organism: Geodermatophilus sabuli. Proteins placed by automatic annotation (unreviewed entries).

Member: beta-ketoacyl-[acyl-carrier-protein] synthase III (EC 2.3.1.180). Genes: fabH (SAMN06893097_101635, A0A285E9R7), fabH (GCU56_16050, A0A7K3W4T5)
  malonyl-[ACP] + acetyl-CoA + H(+) = 3-oxobutanoyl-[ACP] + CO2 + CoA [RHEA:12080]
Other members. Genes: acpP (SAMN06893097_101634, A0A285E741), GCU56_15605 (A0A7K3W3N5), acpP (GCU56_16055, A0A7K3W557)

Pathway: fatty acid biosynthesis (lipid metabolism) in Geodermatophilus sabuli.
